Organism: Solanum tuberosum
Source: MapMan bin assignment (Mercator4 v7, UniTato)

Genes assigned to this bin (2):
- Soltu.DM.10G000580
- Sotub10g006150

MapMan bin: Chromatin organisation > nucleosome remodeling > SWI/SNF chromatin remodeling complexes > regulatory factor *(FGT1)
Identifier: 11.4.1.5
Parent bin: Chromatin organisation > nucleosome remodeling > SWI/SNF chromatin remodeling complexes
